One subsystem of EMBL GEMs Microbacterium hydrocarbonoxydans SA35, a genome-scale metabolic model of Microbacterium hydrocarbonoxydans SA35: 31 reactions and 25 genes.
The model file names no subsystems; reactions are grouped by the subsystem or pathway that their identifiers have in BiGG, VMH, KEGG or MetaCyc, so a group may be only a fragment of its pathway.

reaction | equation | compartment | EC | gene rule | PMID
Acetoacetate transport via proton symport | Acetoacetate [extracellular space] + H+ [extracellular space] <=> Acetoacetate [cytosol] + H+ [cytosol] | several | - | - | -
L alanine reversible transport via proton symport | L-Alanine [extracellular space] + H+ [extracellular space] <=> L-Alanine [cytosol] + H+ [cytosol] | several | - | WP_045257295.1 | -
D arabinose reversible transport | D Arabinose [extracellular space] <=> D Arabinose [cytosol] | several | - | - | -
L arganine reversible transport via proton symport | L-Arginine [extracellular space] + H+ [extracellular space] => L-Arginine [cytosol] + H+ [cytosol] | several | - | WP_045259104.1 or (WP_045257241.1 and WP_045259104.1) | -
ARGtiDF | L-Arginine [extracellular space] <=> L-Arginine [cytosol] | several | - | WP_045257212.1 | -
CO2 transporter via diffusion | CO2 [extracellular space] <=> CO2 [cytosol] | several | - | none (spontaneous) | -
Deoxyadenosine transport in via proton symport | Deoxyadenosine [extracellular space] + H+ [extracellular space] => Deoxyadenosine [cytosol] + H+ [cytosol] | several | - | WP_045256595.1 | -
Ethanolamine transport via diffusion  extracellular | Ethanolamine [extracellular space] <=> Ethanolamine [cytosol] | several | - | - | -
D-glucose transport in via proton symport | D-Glucose [extracellular space] + H+ [extracellular space] => D-Glucose [cytosol] + H+ [cytosol] | several | - | WP_045259025.1 | -
Glyceraldehyde facilitated diffusion | D-Glyceraldehyde [extracellular space] <=> D-Glyceraldehyde [cytosol] | several | - | WP_045258682.1 | -
Glycerol transport via channel | Glycerol [cytosol] <=> Glycerol [extracellular space] | several | - | WP_045258682.1 | -
Glycine reversible transport via proton symport | Glycine [extracellular space] + H+ [extracellular space] <=> Glycine [cytosol] + H+ [cytosol] | several | - | WP_045257295.1 | -
Guanosine transport in via proton symport | Guanosine [extracellular space] + H+ [extracellular space] => Guanosine [cytosol] + H+ [cytosol] | several | - | WP_045256595.1 | -
Guanine reversible transport via proton symport | Guanine [extracellular space] + H+ [extracellular space] => Guanine [cytosol] + H+ [cytosol] | several | - | WP_082062085.1 | -
H2O transport via diffusion | H2O [extracellular space] <=> H2O [cytosol] | several | - | WP_045257231.1 (can also be spontaneous) | -
H2St | Hydrogen sulfide [extracellular space] <=> Hydrogen sulfide [cytosol] | several | - | none (spontaneous) | -
Hypoxanthine reversible transport via proton symport | H+ [extracellular space] + Hypoxanthine [extracellular space] => H+ [cytosol] + Hypoxanthine [cytosol] | several | - | WP_082062085.1 | -
Potassium reversible transport  via proton symport | H+ [extracellular space] + Potassium [extracellular space] => H+ [cytosol] + Potassium [cytosol] | several | - | WP_045256707.1 or WP_045257842.1 or (WP_045256880.1 and WP_045257842.1) or (WP_045257017.1 and WP_045257843.1) | -
LYStiDF | L-Lysine [extracellular space] <=> L-Lysine [cytosol] | several | - | WP_045257212.1 | -
Sodium proton antiporter  HNA is 11 | Sodium [cytosol] + H+ [extracellular space] => H+ [cytosol] + Sodium [extracellular space] | several | - | WP_045255997.1 or WP_045257452.1 or WP_045257453.1 or WP_045257456.1 or WP_082062117.1 | -
Sodium proton antiporter (H:NA is 1.5) | 2 Sodium [cytosol] + 3 H+ [extracellular space] => 3 H+ [cytosol] + 2 Sodium [extracellular space] | several | - | WP_045256379.1 | -
Ammonia reversible transport | Ammonium [extracellular space] <=> Ammonium [cytosol] | several | - | WP_045258495.1 (can also be spontaneous) | -
O2 transport  diffusion | O2 [extracellular space] <=> O2 [cytosol] | several | - | none (spontaneous) | -
Ornithine transport via diffusion | Ornithine [extracellular space] <=> Ornithine [cytosol] | several | - | WP_045257212.1 | -
Pantothenate reversible transport via proton symport | H+ [extracellular space] + (R)-Pantothenate [extracellular space] <=> H+ [cytosol] + (R)-Pantothenate [cytosol] | several | - | WP_045255878.1 | -
L proline reversible transport via proton symport | H+ [extracellular space] + L-Proline [extracellular space] <=> H+ [cytosol] + L-Proline [cytosol] | several | - | WP_045256836.1 | -
Na+/Proline-L symporter | Sodium [extracellular space] + L-Proline [extracellular space] => Sodium [cytosol] + L-Proline [cytosol] | several | - | WP_045256836.1 | -
Spermidine transport out via proton antiport | Spermidine [cytosol] + H+ [extracellular space] => H+ [cytosol] + Spermidine [extracellular space] | several | - | WP_045258735.1 | -
Succinate transport via proton symport | H+ [extracellular space] + Succinate [extracellular space] <=> H+ [cytosol] + Succinate [cytosol] | several | - | WP_045259270.1 | -
Urea transport via facilitate diffusion | Urea [extracellular space] <=> Urea [cytosol] | several | - | WP_045258682.1 | -
Xanthosine transport in via proton symport | H+ [extracellular space] + Xanthosine [extracellular space] <=> H+ [cytosol] + Xanthosine [cytosol] | several | - | WP_045256595.1 | -

Subsystem: Transport, extracellular